Molybdopterin biosynthesis in Secundilactobacillus odoratitofui DSM 19909 = JCM 15043

Class: Cofactor biosynthesis. Proteins placed by automatic annotation (unreviewed entries).

Member: molybdopterin molybdotransferase (EC 2.10.1.1). Genes: FD04_GL000730 (A0A0R1LQF4)
  adenylyl-molybdopterin + molybdate = Mo-molybdopterin + AMP + H(+) [RHEA:35047]
Member: cyclic pyranopterin monophosphate synthase (EC 4.6.1.17). Genes: moaC (FD04_GL000729, A0A0R1LPU2)
  (8S)-3',8-cyclo-7,8-dihydroguanosine 5'-triphosphate = cyclic pyranopterin phosphate + diphosphate [RHEA:49580]
Other members. Genes: FD04_GL000762 (A0A0R1LQI9), FD04_GL000731 (A0A0R1LXM6)
